MapMan bin: Coenzyme metabolism > FMN/FAD biosynthesis > bifunctional GTP cyclohydrolase II (RibA) and DHBP synthase (RibB)
Species: Tarenaya hassleriana
Database: MapMan bin assignment (PLAZA 5.0)
Identifier: 7.10.3
Parent bin: Coenzyme metabolism > FMN/FAD biosynthesis

Genes assigned to this bin (1):
- THA.LOC104818446
